Protein homeostasis > proteolysis > serine-type peptidase activities > S8-class protease (subtilisin) families > protease (SBT2)
Quercus lobata, MapMan bin assignment (PLAZA 5.0)

Identifier: 19.4.2.1.2
Parent bin: Protein homeostasis > proteolysis > serine-type peptidase activities > S8-class protease (subtilisin) families

Genes assigned to this bin (4):
LOC115975722, QL03p004924, QL05p065137, QL05p071991
